FAD biosynthesis in Celeribacter indicus

Class: Cofactor biosynthesis. Proteins placed by automatic annotation (unreviewed entries).

Sub-pathway: FAD from FMN
Step 1 of 1: FAD synthase (EC 2.7.7.2); riboflavin kinase (EC 2.7.1.26). Genes: P73_3640 (A0A0B5E4S5)
  FMN + ATP + H(+) = FAD + diphosphate [RHEA:17237]
  riboflavin + ATP = FMN + ADP + H(+) [RHEA:14357]
